Protein modification > phosphorylation > CMGC protein kinase superfamily > CDK protein kinase families > protein kinase (CDKB)
Manihot esculenta, MapMan bin assignment (MapMan store resource 540)

Identifier: 18.4.3.1.2
Parent bin: Protein modification > phosphorylation > CMGC protein kinase superfamily > CDK protein kinase families

Genes assigned to this bin (3):
- LOC110605808 (cyclin-dependent kinase B2-2)
- LOC110615874 (cyclin-dependent kinase B2-2)
- LOC110620861 (cyclin-dependent kinase B1-2)
